A KEGG organism pathway
Organism: Spiroplasma chrysopicola (Prokaryotes > Bacteria > Mycoplasmatota > Spiroplasma)
The steps and any description are KEGG's general ones. This genome's genes are matched to them by orthology.

Reactions:
  Carbamoyl phosphate => L-Citrulline. Carbamoyl phosphate + L-Ornithine <=> Orthophosphate + L-Citrulline (R01398, EC 2.1.3.3). Catalysed by ornithine carbamoyltransferase: arcB (SCHRY_v1c01720).
  Ammonia <=> Carbamoyl phosphate. ATP + Ammonia + HCO3- <=> ADP + Carbamoyl phosphate + H2O (R00150, EC 2.7.2.2). Catalysed by carbamate kinase: arcC (SCHRY_v1c01740).
  L-Arginine <=> L-Citrulline. L-Arginine + H2O <=> L-Citrulline + Ammonia (R00552, EC 3.5.3.6). Catalysed by arginine deiminase: arcA (SCHRY_v1c01710).

This pathway is Arginine biosynthesis - Spiroplasma chrysopicola.
KEGG pathway scr00220
Class: Metabolism > Amino acid metabolism
